# mRNA surveillance pathway - Panthera pardus (leopard)
KEGG pathway ppad03015
Organism: Panthera pardus (leopard) (Eukaryotes > Animals > Mammals > Carnivora)
Derived from the reference map by orthology, which does not show that the pathway is active here.
Class: Genetic Information Processing > Translation

The mRNA surveillance pathway is a quality control mechanism that detects and degrades abnormal mRNAs. These pathways include nonsense-mediated mRNA decay (NMD), nonstop mRNA decay (NSD), and no-go decay (NGD). NMD is a mechanism that eliminates mRNAs containing premature translation-termination codons (PTCs). In vertebrates, PTCs trigger efficient NMD when located upstream of an exon junction complex (EJC). Upf3, together with Upf1 and Upf2, may signal the presence of the PTC to the 5'end of the transcript, resulting in decapping and rapid exonucleolytic digestion of the mRNA. In the NSD pathway, which targets mRNAs lacking termination codons, the ribosome is believed to translate through the 3' untranslated region and stall at the end of the poly(A) tail. NSD involves an eRF3-like protein, Ski7p, which is hypothesized to bind the empty A site of the ribosome and recruit the exosome to degrade the mRNA from the 3' end. NGD targets mRNAs with stalls in translation elongation for endonucleolytic cleavage in a process involving the Dom34 and Hbs1 proteins.

[Interactions and regulation (reference wiring, genes placed by orthology)]
* NCBP1 binds UPF1.
* NUDT21 binds CPSF7/CPSF6.
* CLP1 binds PCF11.
* The complex of FIP1L1 + CPSF3 + CPSF2 + CPSF1 + CPSF4L/CPSF4 binds the complex of WDR33 + WDR82 + PPP1CB/PPP1CA/PPP1CC + SSU72.
* NXF1 group (NXF1, 109261037 [NXF], 109260347 [NXF], 109260364 [NXF]) binds NXT1/NXT2.
* SYMPK binds the complex of CSTF1 + CSTF2/CSTF2T + CSTF3.
* DAZAP1 group (DAZAP1, MSI1, 109247222 [MSI], 109247467 [MSI]) binds PABPC4 group (PABPC4, PABPC4L, PABPC1L, PABPC5, PABPC1L2B, PABPC1, 109260318 [PABPC]).
* ETF1 binds the complex of UPF1 + UPF2 + UPF3A/UPF3B.
* The complex of UPF1 + UPF2 + UPF3A/UPF3B binds GSPT1/GSPT2.
* GSPT1/GSPT2 binds PABPC4 group.
* SMG1 binds PPP2CA group (PPP2CA, PPP2CB, PPP2R1B, PPP2R1A, PPP2R2B, PPP2R2D, PPP2R2A, PPP2R2C, PPP2R3A, PPP2R3C, PPP2R3B, PPP2R5D, PPP2R5E, PPP2R5B, PPP2R5A, PPP2R5C) and SMG7.
* SMG1 activates UPF1 by phosphorylation and binding.
* SMG7 binds SMG5 and UPF1.
* SMG5 binds UPF1.
* PPP2CA group binds SMG5 and SMG6/109255128 [SMG6].
* SMG6/109255128 [SMG6] binds UPF1.
* HBS1L binds PELO.

[Genes]
* NCBP1 (109270109): nuclear cap-binding protein subunit 1 [K12882]
* UPF3A (109264016): regulator of nonsense transcripts 3A [K14328]
* UPF3B (109250760): regulator of nonsense transcripts 3B isoform X1 [K14328]
* RBM8A (109259164): RNA-binding protein 8A isoform X1 [K12876]
* MAGOH (109266854): protein mago nashi homolog [K12877]
* MAGOHB (109268595): protein mago nashi homolog 2 isoform X1 [K12877]
* CASC3 (109247441): protein CASC3 isoform X1 [K14323]
* EIF4A3 (109276816): eukaryotic initiation factor 4A-III [K13025; EC 5.6.2.7]
* SAP18 (109266179): histone deacetylase complex subunit SAP18 [K14324]
* PNN (109253294): pinin [K13114]
* ACIN1 (109255034): apoptotic chromatin condensation inducer in the nucleus isoform X1 [K12875]
* RNPS1 (109278159): RNA-binding protein with serine-rich domain 1 isoform X1 [K14325]
* ALYREF (109276767): THO complex subunit 4 [K12881]
* DDX19B (109270638): ATP-dependent RNA helicase DDX19B isoform X1 [K18655; EC 5.6.2.7]
* DDX19A (109270639): ATP-dependent RNA helicase DDX19A isoform X1 [K18655; EC 5.6.2.7]
* 109261858: ATP-dependent RNA helicase DDX19A-like [K18655; EC 5.6.2.7]
* GLE1 (109250067): nucleoporin GLE1 [K18723]
* NXF1 (109246606): nuclear RNA export factor 1 [K14284]
* 109261037: nuclear RNA export factor 2-like [K14284]
* 109260347: LOW QUALITY PROTEIN: nuclear RNA export factor 2-like [K14284]
* 109260364: nuclear RNA export factor 2-like [K14284]
* NXT1 (109274648): NTF2-related export protein 1 [K14285]
* NXT2 (109253664): NTF2-related export protein 2 isoform X1 [K14285]
* DDX39B (109260530): spliceosome RNA helicase DDX39B [K12812; EC 5.6.2.7]
* PYM1 (109270304): partner of Y14 and mago [K14294]
* SRRM1 (109274321): serine/arginine repetitive matrix protein 1 isoform X1 [K13171]
* RNGTT (109263391): mRNA-capping enzyme [K13917; EC 2.7.7.50, 3.6.1.74]
* RNMT (109257630): mRNA cap guanine-N7 methyltransferase [K00565; EC 2.1.1.56]
* FUS (109259028): RNA-binding protein FUS isoform X1 [K13098]
* TARDBP (109274101): TAR DNA-binding protein 43 [K23600]
* PABPN1L (109245726): embryonic polyadenylate-binding protein 2 [K14396]
* 109255027: polyadenylate-binding protein 2 [K14396]
* NUDT21 (109270894): cleavage and polyadenylation specificity factor subunit 5 [K14397]
* CPSF7 (109246543): cleavage and polyadenylation specificity factor subunit 7 isoform X1 [K14398]
* CPSF6 (109270488): cleavage and polyadenylation specificity factor subunit 6 isoform X1 [K14398]
* PAPOLA (109274535): poly(A) polymerase alpha isoform X1 [K14376; EC 2.7.7.19]
* PAPOLB (109251159): poly(A) polymerase beta [K14376; EC 2.7.7.19]
* PAPOLG (109255018): poly(A) polymerase gamma isoform X1 [K14376; EC 2.7.7.19]
* CLP1 (109246457): polyribonucleotide 5'-hydroxyl-kinase Clp1 [K14399; EC 2.7.1.78]
* PCF11 (109267283): pre-mRNA cleavage complex 2 protein Pcf11 isoform X1 [K14400]
* CPSF1 (109258314): cleavage and polyadenylation specificity factor subunit 1 [K14401]
* CPSF2 (109274473): cleavage and polyadenylation specificity factor subunit 2 [K14402]
* CPSF3 (109268842): cleavage and polyadenylation specificity factor subunit 3 isoform X1 [K14403; EC 3.1.27.-]
* CPSF4L (109277006): putative cleavage and polyadenylation specificity factor subunit 4-like protein isoform X1 [K14404]
* CPSF4 (109251234): cleavage and polyadenylation specificity factor subunit 4 isoform X1 [K14404]
* FIP1L1 (109279070): pre-mRNA 3'-end-processing factor FIP1 isoform X1 [K14405]
* WDR33 (109278808): pre-mRNA 3' end processing protein WDR33 isoform X1 [K15542]
* WDR82 (109247898): WD repeat-containing protein 82 [K14962]
* PPP1CB (109266491): serine/threonine-protein phosphatase PP1-beta catalytic subunit [K06269; EC 3.1.3.16]
* PPP1CA (109246846): serine/threonine-protein phosphatase PP1-alpha catalytic subunit [K06269; EC 3.1.3.16]
* PPP1CC (109277658): serine/threonine-protein phosphatase PP1-gamma catalytic subunit isoform X1 [K06269; EC 3.1.3.16]
* SSU72 (109273939): RNA polymerase II subunit A C-terminal domain phosphatase SSU72 [K15544; EC 3.1.3.16]
* CSTF1 (109272233): cleavage stimulation factor subunit 1 [K14406]
* CSTF2 (109258844): cleavage stimulation factor subunit 2 isoform X1 [K14407]
* CSTF2T (109255411): cleavage stimulation factor subunit 2 tau variant [K14407]
* CSTF3 (109271317): cleavage stimulation factor subunit 3 [K14408]
* SYMPK (109253209): symplekin isoform X1 [K06100]
* 109247222: RNA-binding protein Musashi homolog 2-like [K14411]
* DAZAP1 (109257683): DAZ-associated protein 1 isoform X1 [K14411]
* 109247467: RNA-binding protein Musashi homolog 2-like [K14411]
* MSI1 (109277538): RNA-binding protein Musashi homolog 1 isoform X1 [K14411]
* PABPC4 (109255459): polyadenylate-binding protein 4 isoform X1 [K13126]
* PABPC4L (109249317): polyadenylate-binding protein 4-like [K13126]
* PABPC1L (109272388): polyadenylate-binding protein 1-like [K13126]
* PABPC5 (109257553): polyadenylate-binding protein 5 [K13126]
* 109260318: polyadenylate-binding protein 1-like 2 [K13126]
* PABPC1L2B (109260319): polyadenylate-binding protein 1-like 2 [K13126]
* PABPC1 (109278007): polyadenylate-binding protein 1 [K13126]
* ETF1 (109252136): eukaryotic peptide chain release factor subunit 1 isoform X1 [K03265]
* GSPT1 (109278338): eukaryotic peptide chain release factor GTP-binding subunit ERF3A [K03267]
* GSPT2 (109261041): eukaryotic peptide chain release factor GTP-binding subunit ERF3B [K03267]
* UPF1 (109247642): regulator of nonsense transcripts 1 isoform X1 [K14326; EC 5.6.2.5, 5.6.2.3]
* UPF2 (109273732): regulator of nonsense transcripts 2 [K14327]
* SMG1 (109278389): serine/threonine-protein kinase SMG1 isoform X1 [K08873; EC 2.7.11.1]
* SMG7 (109253890): protein SMG7 isoform X1 [K14409]
* SMG5 (109256286): protein SMG5 isoform X1 [K11125]
* SMG6 (109255124): telomerase-binding protein EST1A-like isoform X1 [K11124; EC 3.1.-.-]
* 109255128: telomerase-binding protein EST1A [K11124; EC 3.1.-.-]
* PPP2CA (109250803): serine/threonine-protein phosphatase 2A catalytic subunit alpha isoform [K04382; EC 3.1.3.16]
* PPP2CB (109277271): serine/threonine-protein phosphatase 2A catalytic subunit beta isoform [K04382; EC 3.1.3.16]
* PPP2R1B (109278670): serine/threonine-protein phosphatase 2A 65 kDa regulatory subunit A beta isoform isoform X1 [K03456]
* PPP2R1A (109252915): serine/threonine-protein phosphatase 2A 65 kDa regulatory subunit A alpha isoform [K03456]
* PPP2R2B (109246311): serine/threonine-protein phosphatase 2A 55 kDa regulatory subunit B beta isoform isoform X1 [K04354]
* PPP2R2D (109256720): serine/threonine-protein phosphatase 2A 55 kDa regulatory subunit B delta isoform isoform X1 [K04354]
* PPP2R2A (109277309): serine/threonine-protein phosphatase 2A 55 kDa regulatory subunit B alpha isoform isoform X1 [K04354]
* PPP2R2C (109269702): protein phosphatase 2, regulatory subunit B, gamma isoform X1 [K04354]
* PPP2R3A (109259570): serine/threonine-protein phosphatase 2A regulatory subunit B'' subunit alpha isoform X1 [K11583]
* PPP2R3C (109253325): serine/threonine-protein phosphatase 2A regulatory subunit B'' subunit gamma isoform X1 [K11583]
* PPP2R3B (109256152): serine/threonine-protein phosphatase 2A regulatory subunit B'' subunit beta isoform X1 [K11583]
* PPP2R5D (109271642): serine/threonine-protein phosphatase 2A 56 kDa regulatory subunit delta isoform [K11584]
* PPP2R5E (109268349): serine/threonine-protein phosphatase 2A 56 kDa regulatory subunit epsilon isoform isoform X1 [K11584]
* PPP2R5B (109246690): serine/threonine-protein phosphatase 2A 56 kDa regulatory subunit beta isoform isoform X1 [K11584]
* PPP2R5A (109254718): serine/threonine-protein phosphatase 2A 56 kDa regulatory subunit alpha isoform isoform X1 [K11584]
* PPP2R5C (109274569): serine/threonine-protein phosphatase 2A 56 kDa regulatory subunit gamma isoform isoform X1 [K11584]
* HBS1L (109249895): HBS1-like protein isoform X1 [K14416]
* PELO (109275895): protein pelota homolog [K06965]

[Related pathways]
* Nucleocytoplasmic transport; RNA degradation; Spliceosome
